GALNS
Organism: Homo sapiens
Evidence: text mining, prediction, high-throughput screens or automatic expansion of pathway diagrams; not curated as such by hand
Identifier: P34059
Protein name: N-acetylgalactosamine-6-sulfatase

Text-mined or predicted regulation:
Transcription factors without a cited paper, each regulates transcription of GALNS: ATF3, MAX, NFE2, SREBF1, USF1, USF2 [ENCODE-proximal]; CEBPA, CTCF, EGR1, ZNF263 [PAZAR, DoRothEA confidence D]; NR2F1 [ReMap, DoRothEA confidence D]; SP1, TFAP2A [RegNetwork, TRED, DoRothEA confidence D]